Organism: Oppiella nova. Proteins placed by automatic annotation (unreviewed entries).

Sub-pathway: L-homocysteine from S-adenosyl-L-homocysteine
Step 1 of 1: adenosylhomocysteinase (EC 3.13.2.1). Genes: ONB1V03_LOCUS1847 (A0A7R9LF41), ONB1V03_LOCUS18193 (A0A7R9MJZ7), ONB1V03_LOCUS702 (A0A7R9Q956)
  S-adenosyl-L-homocysteine + H2O = L-homocysteine + adenosine [RHEA:21708]

Pathway: L-homocysteine biosynthesis (amino-acid biosynthesis) in Oppiella nova.
